A KEGG organism pathway
Organism: Azospirillum oryzae (Prokaryotes > Bacteria > Alphaproteobacteria > Azospirillum)
Derived from the reference map by orthology, which does not show that the pathway is active here.
Only part of this genome's gene assignments is listed here.

Genes
- HUE56_10330: dihydrofolate reductase [K00287; EC 1.5.1.3]
- metH (HUE56_19610): methionine synthase [K00548; EC 2.1.1.13]
- HUE56_19165: serine hydroxymethyltransferase [K00600; EC 2.1.2.1]
- HUE56_19350: 5-formyltetrahydrofolate cyclo-ligase [K01934; EC 6.3.3.2]

The pathway described above: Folate transport and metabolism - Azospirillum oryzae
KEGG pathway aoz04981
Class: Organismal Systems > Digestive system
